Organism: Arabidopsis thaliana
Source: MapMan bin assignment (MapMan store resource 532)

Genes assigned to this bin (5):
AT5G67050, AT3G14360, AT1G56630, AT5G42930, TLL1

MapMan bin: Lipid metabolism > glycerolipid metabolism > glycerolipid degradation > triacylglycerol lipase activities > diacyl-/triacylglycerol lipase activities > lipase (OBL)
Identifier: 5.2.10.1.2.3
Parent bin: Lipid metabolism > glycerolipid metabolism > glycerolipid degradation > triacylglycerol lipase activities > diacyl-/triacylglycerol lipase activities
